AMP biosynthesis via salvage pathway in Pseudorhodoplanes sinuspersici

Class: Purine metabolism. Proteins placed by automatic annotation (unreviewed entries).

Sub-pathway: AMP from ADP
Step 1 of 1: adenylate kinase (EC 2.7.4.3). Genes: adk (CAK95_21340, A0A1W6ZVA7)
  AMP + ATP = 2 ADP [RHEA:12973]

Sub-pathway: AMP from adenine
Step 1 of 1: adenine phosphoribosyltransferase (EC 2.4.2.7). Genes: apt (CAK95_00540, A0A1W6ZKS2)
  AMP + diphosphate = 5-phospho-alpha-D-ribose 1-diphosphate + adenine [RHEA:16609]
